Organism: Photobacterium galatheae. Proteins placed by automatic annotation (unreviewed entries).

Sub-pathway: FAD from FMN
Step 1 of 1: FAD synthase (EC 2.7.7.2); riboflavin kinase (EC 2.7.1.26). Genes: EA58_17330 (A0A066RS06)
  FMN + ATP + H(+) = FAD + diphosphate [RHEA:17237]
  riboflavin + ATP = FMN + ADP + H(+) [RHEA:14357]

Pathway: FAD biosynthesis (cofactor biosynthesis) in Photobacterium galatheae.
